Organism: Sequoiadendron giganteum
Source: MapMan bin assignment (PLAZA 5.0)

Genes assigned to this bin (2):
- SEGI_18934
- SEGI_23118

MapMan bin: External stimuli response > symbiont > arbuscule branching > transcription factor (RAD1)
Identifier: 26.10.2.3
Parent bin: External stimuli response > symbiont > arbuscule branching
